Siroheme biosynthesis in Listeria grayi DSM 20601

Class: Porphyrin-containing compound metabolism. Proteins placed by automatic annotation (unreviewed entries).

Sub-pathway: sirohydrochlorin from precorrin-2
Step 1 of 1: precorrin-2 dehydrogenase (EC 1.3.1.76). Genes: cysG (HMPREF0556_10931, D7UXH0)
  precorrin-2 + NAD(+) = sirohydrochlorin + NADH + 2 H(+) [RHEA:15613]
